Organism: Exophiala aquamarina CBS 119918. Proteins placed by automatic annotation (unreviewed entries).

Member: 2-methoxy-6-polyprenyl-1,4-benzoquinol methylase (EC 2.1.1.201). Genes: COQ5 (A1O9_01822, A0A072PUV0)
  a 2-methoxy-6-(all-trans-polyprenyl)benzene-1,4-diol + S-adenosyl-L-methionine = a 5-methoxy-2-methyl-3-(all-trans-polyprenyl)benzene-1,4-diol + S-adenosyl-L-homocysteine + H(+) [RHEA:28286]
Member: 3-demethylubiquinol 3-O-methyltransferase (EC 2.1.1.64); polyprenyldihydroxybenzoate methyltransferase (EC 2.1.1.114). Genes: COQ3 (A1O9_01765, A0A072PVQ3)
  a 3-demethylubiquinol + S-adenosyl-L-methionine = a ubiquinol + S-adenosyl-L-homocysteine + H(+) [RHEA:44380]
  a 3-demethylubiquinone + S-adenosyl-L-methionine = a ubiquinone + S-adenosyl-L-homocysteine [RHEA:81215]
  a 3,4-dihydroxy-5-(all-trans-polyprenyl)benzoate + S-adenosyl-L-methionine = a 4-hydroxy-3-methoxy-5-(all-trans-polyprenyl)benzoate + S-adenosyl-L-homocysteine + H(+) [RHEA:44452]
Member: 4-hydroxybenzoate polyprenyltransferase (EC 2.5.1.39). Genes: A1O9_12774 (A0A072P6B2)
  an all-trans-polyprenyl diphosphate + 4-hydroxybenzoate = a 4-hydroxy-3-(all-trans-polyprenyl)benzoate + diphosphate [RHEA:44504]
Member: 3-demethoxyubiquinol 3-hydroxylase (EC 1.14.99.60). Genes: COQ7 (A1O9_00330, A0A072PSQ6)
  a 5-methoxy-2-methyl-3-(all-trans-polyprenyl)benzene-1,4-diol + AH2 + O2 = a 3-demethylubiquinol + A + H2O [RHEA:50908]
Member: 4-hydroxy-3-methoxy-5-polyprenylbenzoate decarboxylase (EC 4.1.1.130). Genes: COQ4 (A1O9_06990, A0A072PMS4)
  a 4-hydroxy-3-methoxy-5-(all-trans-polyprenyl)benzoate + H(+) = a 2-methoxy-6-(all-trans-polyprenyl)phenol + CO2 [RHEA:81179]
Member: 4-hydroxy-3-polyprenylbenzoate 5-hydroxylase (EC 1.14.15.45); 2-methoxy-6-polyprenylphenol 4-hydroxylase (EC 1.14.15.46). Genes: COQ6 (A1O9_09517, A0A072P3E5)
  a 4-hydroxy-3-(all-trans-polyprenyl)benzoate + 2 reduced [2Fe-2S]-[ferredoxin] + O2 + 2 H(+) = a 3,4-dihydroxy-5-(all-trans-polyprenyl)benzoate + 2 oxidized [2Fe-2S]-[ferredoxin] + H2O [RHEA:81195]
  a 2-methoxy-6-(all-trans-polyprenyl)phenol + 2 reduced [2Fe-2S]-[ferredoxin] + O2 + 2 H(+) = a 2-methoxy-6-(all-trans-polyprenyl)benzene-1,4-diol + 2 oxidized [2Fe-2S]-[ferredoxin] + H2O [RHEA:81183]
Other members. Genes: A1O9_00603 (A0A072Q3Z1)

Pathway: ubiquinone biosynthesis (cofactor biosynthesis) in Exophiala aquamarina CBS 119918.
